L-threonine biosynthesis in Enteroscipio rubneri

Class: Amino-acid biosynthesis. Proteins placed by automatic annotation (unreviewed entries).

Sub-pathway: L-threonine from L-aspartate
Step 1 of 5: aspartate kinase (EC 2.7.2.4). Genes: C2L71_00870 (A0A2K2UEA2)
  L-aspartate + ATP = 4-phospho-L-aspartate + ADP [RHEA:23776]
Step 2 of 5: aspartate-semialdehyde dehydrogenase (EC 1.2.1.11). Genes: asd (C2L71_00875, A0A2K2UE41)
  L-aspartate 4-semialdehyde + phosphate + NADP(+) = 4-phospho-L-aspartate + NADPH + H(+) [RHEA:24284]
Step 3 of 5: homoserine dehydrogenase (EC 1.1.1.3). Genes: C2L71_05245 (A0A2K2UC86)
  L-homoserine + NAD(+) = L-aspartate 4-semialdehyde + NADH + H(+) [RHEA:15757]
  L-homoserine + NADP(+) = L-aspartate 4-semialdehyde + NADPH + H(+) [RHEA:15761]
